Organism: Rhizoclosmatium globosum. Proteins placed by automatic annotation (unreviewed entries).

Other members. Genes: BCR33DRAFT_762973 (A0A1Y2CSC4), BCR33DRAFT_712228 (A0A1Y2CYI2)

Pathway: protein sumoylation (protein modification) in Rhizoclosmatium globosum.
